Carbohydrate-active enzymes of one genome, by CAZy family (locus or protein name [GenBank protein]).
Glycoside Hydrolases (GH) in 17 proteins; GlycosylTransferases (GT) in 44 proteins; Carbohydrate Esterases (CE) in 1 proteins; Carbohydrate-Binding Modules (CBM) in 4 proteins

GH3 (1): RAK1035_3150 [AWZ21857.1]
GH23 (6): RAK1035_0319 [AWZ19030.1]; RAK1035_1439 [AWZ20150.1]; RAK1035_4018 [AWZ22673.1]; RAK1035_3104 [AWZ21812.1]; RAK1035_1449 [AWZ20160.1]; RAK1035_4014 [AWZ22669.1]
GH25 (1): RAK1035_0652 [AWZ19363.1]
GH102 (1): RAK1035_1039 [AWZ19750.1]
GH103 (2): RAK1035_3456 [AWZ22163.1]; RAK1035_0567 [AWZ19278.1]
GH108 (2): RAK1035_2390 [AWZ21098.1]; RAK1035_3382 [AWZ22089.1]
GH186 (1): RAK1035_0910 [AWZ19621.1]
GHnc (3): RAK1035_2105 [AWZ20814.1]; RAK1035_1473 [AWZ20184.1]; RAK1035_1981 [AWZ20690.1]
GT2 (14): RAK1035_3176 [AWZ21883.1]; RAK1035_1090 [AWZ19801.1]; RAK1035_0516 [AWZ19227.1]; RAK1035_0665 [AWZ19376.1]; RAK1035_0519 [AWZ19230.1]; RAK1035_3331 [AWZ22038.1]; RAK1035_0909 [AWZ19620.1]; RAK1035_2276 [AWZ20984.1]; RAK1035_1367 [AWZ20078.1]; RAK1035_1788 [AWZ20499.1]; RAK1035_1684 [AWZ20395.1]; RAK1035_0554 [AWZ19265.1]; RAK1035_2559 [AWZ21267.1]; RAK1035_1365 [AWZ20076.1]
GT2+GT4 (1): RAK1035_0868 [AWZ19579.1]
GT4 (5): RAK1035_0555 [AWZ19266.1]; RAK1035_2013 [AWZ20722.1]; RAK1035_0209 [AWZ18920.1]; RAK1035_0515 [AWZ19226.1]; RAK1035_3171 [AWZ21878.1]
GT4+GT4 (1): RAK1035_2296 [AWZ21004.1]
GT14 (2): RAK1035_1293 [AWZ20004.1]; RAK1035_0906 [AWZ19617.1]
GT25 (1): RAK1035_0503 [AWZ19214.1]
GT26 (1): RAK1035_0558 [AWZ19269.1]
GT28 (1): RAK1035_3898 [AWZ22603.1]
GT30 (1): RAK1035_1894 [AWZ20603.1]
GT32 (1): RAK1035_1460 [AWZ20171.1]
GT51 (3): RAK1035_0298 [AWZ19009.1]; RAK1035_1018 [AWZ19729.1]; RAK1035_3168 [AWZ21875.1]
GT81 (1): RAK1035_0459 [AWZ19170.1]
GT107+GT107 (1): RAK1035_0156 [AWZ18867.1]
GT119 (2): RAK1035_0424 [AWZ19135.1]; RAK1035_3899 [AWZ22604.1]
GTnc (8): RAK1035_3273 [AWZ21980.1]; RAK1035_1462 [AWZ20173.1]; RAK1035_2298 [AWZ21006.1]; RAK1035_1856 [AWZ20565.1]; RAK1035_1000 [AWZ19711.1]; RAK1035_0905 [AWZ19616.1]; RAK1035_1461 [AWZ20172.1]; RAK1035_1463 [AWZ20174.1]
CE4 (1): RAK1035_0449 [AWZ19160.1]
CBM50 (4): RAK1035_3869 [AWZ22574.1]; RAK1035_3023 [AWZ21731.1]; RAK1035_0012 [AWZ18723.1]; RAK1035_2704 [AWZ21412.1]

This is Roseovarius sp. AK1035.